Pathway: Phosphotransferase system (PTS) - Jiella pelagia
KEGG pathway jie02060
Organism: Jiella pelagia (Prokaryotes > Bacteria > Alphaproteobacteria > Jiella)
The steps and any description are KEGG's general ones. This genome's genes are matched to them by orthology.
Only part of this genome's gene assignments is listed here.
Class: Environmental Information Processing > Membrane transport

## Interactions and regulation (reference wiring, genes placed by orthology)
Key: -> activation, -| inhibition, => induced expression, =| repressed expression, --- binding, -+- dissociation, ..> indirect effect, -/- lost interaction, ... state change.
D-Mannose is linked to OH818_07455 [manXa] (relation type not given)
OH818_07455 [manXa] is linked to D-Mannose 6-phosphate (relation type not given)

## Genes
OH818_07455: mannose PTS system EIIA component [K02793; EC 2.7.1.191]
ptsP (OH818_11150): phosphotransferase system, enzyme I, PtsP [K08484; EC 2.7.3.9]
